Organism: Enterovibrio coralii. Proteins placed by automatic annotation (unreviewed entries).

Sub-pathway: D-ribose 5-phosphate from beta-D-ribopyranose
Step 2 of 2: ribokinase (EC 2.7.1.15). Genes: rbsK (ATN88_23475, A0A135IBS0)
  D-ribose + ATP = D-ribose 5-phosphate + ADP + H(+) [RHEA:13697]

Pathway: D-ribose degradation (carbohydrate metabolism) in Enterovibrio coralii.
